L-proline degradation into L-glutamate in Lipotes vexillifer

Class: Amino-acid degradation. Proteins placed by automatic annotation (unreviewed entries).

Sub-pathway: L-glutamate from L-proline
Step 2 of 2: L-glutamate gamma-semialdehyde dehydrogenase (EC 1.2.1.88). Genes: ALDH4A1 (A0A340XK17)
  L-glutamate 5-semialdehyde + NAD(+) + H2O = L-glutamate + NADH + 2 H(+) [RHEA:30235]
